MapMan bin: Protein homeostasis > proteolysis > metallopeptidase activities > carboxypeptidase activities > M28-class carboxypeptidase
Species: Anthoceros agrestis
Database: MapMan bin assignment (PLAZA 5.0)
Identifier: 19.4.5.7.3
Parent bin: Protein homeostasis > proteolysis > metallopeptidase activities > carboxypeptidase activities

Genes assigned to this bin (2):
- AagrBONN_evm.TU.Sc2ySwM_344.2095
- AagrBONN_evm.TU.Sc2ySwM_344.3754
